Glycosylphosphatidylinositol-anchor biosynthesis in Actinacidiphila guanduensis

Class: Glycolipid biosynthesis. Proteins placed by automatic annotation (unreviewed entries).

Other members. Genes: SAMN05216259_113154 (A0A1H0MZ83)
